UMP biosynthesis via de novo pathway in Ophiocordyceps australis

Class: Pyrimidine metabolism. Proteins placed by automatic annotation (unreviewed entries).

Sub-pathway: (S)-dihydroorotate from bicarbonate
Step 2 of 3: aspartate carbamoyltransferase (EC 2.1.3.2); carbamoyl-phosphate synthase (glutamine-hydrolyzing) (EC 6.3.5.5); carbamoyl-phosphate synthase (ammonia) (EC 6.3.4.16); glutaminase (EC 3.5.1.2). Genes: CDD81_4799 (A0A2C5XTJ5), CDD82_267 (A0A2C5YM72)
  carbamoyl phosphate + L-aspartate = N-carbamoyl-L-aspartate + phosphate + H(+) [RHEA:20013]
  hydrogencarbonate + L-glutamine + 2 ATP + H2O = carbamoyl phosphate + L-glutamate + 2 ADP + phosphate + 2 H(+) [RHEA:18633]
  hydrogencarbonate + NH4(+) + 2 ATP = carbamoyl phosphate + 2 ADP + phosphate + 2 H(+) [RHEA:18029]
  L-glutamine + H2O = L-glutamate + NH4(+) [RHEA:15889]

Sub-pathway: UMP from orotate
Step 1 of 2: orotate phosphoribosyltransferase (EC 2.4.2.10). Genes: CDD81_3544 (A0A2C5XUV9), CDD82_1101 (A0A2C5YJF0)
  orotidine 5'-phosphate + diphosphate = orotate + 5-phospho-alpha-D-ribose 1-diphosphate [RHEA:10380]

Not placed at a step:
Other members. Genes: CDD81_4177 (A0A2C5XNQ7), CDD81_5974 (A0A2C5YHS7), CDD82_642 (A0A2C5ZHQ2), CDD82_353 (A0A2C5ZP54)
